Malonyl-CoA biosynthesis in Devosia enhydra

Class: Lipid metabolism. Proteins placed by automatic annotation (unreviewed entries).

Sub-pathway: malonyl-CoA from acetyl-CoA
Step 1 of 1: biotin carboxylase (EC 6.3.4.14). Genes: SAMN02983003_1235 (A0A1K2HVZ9)
  N(6)-biotinyl-L-lysyl-[protein] + hydrogencarbonate + ATP = N(6)-carboxybiotinyl-L-lysyl-[protein] + ADP + phosphate + H(+) [RHEA:13501]
Step 1 of 1: acetyl-CoA carboxytransferase (EC 2.1.3.15). Genes: accD (SAMN02983003_1884, A0A1K2HXB0), accA (SAMN02983003_2948, A0A1K2I074)
  N(6)-carboxybiotinyl-L-lysyl-[protein] + acetyl-CoA = N(6)-biotinyl-L-lysyl-[protein] + malonyl-CoA [RHEA:54728]
